A KEGG organism pathway
Organism: Sandaracinus amylolyticus (Prokaryotes > Bacteria > Myxococcota > Sandaracinus)
Genes are placed on KEGG's reference pathway by orthology. The organism may not use every step.

Reactions
L-Aspartate => 4-Phospho-L-aspartate. ATP + L-Aspartate <=> ADP + 4-Phospho-L-aspartate (R00480, EC 2.7.2.4). Catalysed by aspartate kinase: DB32_003583, DB32_004060.
Sulfate => Adenylyl sulfate. ATP + Sulfate <=> Diphosphate + Adenylyl sulfate (R00529, EC 2.7.7.4). Catalysed by sulfate adenylyltransferase subunit 1: DB32_006231; sulfate adenylyltransferase subunit 2: DB32_006232.
Pyruvate + L-Aspartate 4-semialdehyde => (2S,4S)-4-Hydroxy-2,3,4,5-tetrahydrodipicolinate. L-Aspartate 4-semialdehyde + Pyruvate <=> (2S,4S)-4-Hydroxy-2,3,4,5-tetrahydrodipicolinate + H2O (R10147, EC 4.3.3.7). Catalysed by 4-hydroxy-tetrahydrodipicolinate synthase: DB32_002454.
(2S,4S)-4-Hydroxy-2,3,4,5-tetrahydrodipicolinate => 2,3,4,5-Tetrahydrodipicolinate. 2,3,4,5-Tetrahydrodipicolinate + NAD+ + H2O <=> (2S,4S)-4-Hydroxy-2,3,4,5-tetrahydrodipicolinate + NADH + H+ (R04198, EC 1.17.1.8). Catalysed by 4-hydroxy-tetrahydrodipicolinate reductase: DB32_002453.
(2S,4S)-4-Hydroxy-2,3,4,5-tetrahydrodipicolinate => 2,3,4,5-Tetrahydrodipicolinate. 2,3,4,5-Tetrahydrodipicolinate + NADP+ + H2O <=> (2S,4S)-4-Hydroxy-2,3,4,5-tetrahydrodipicolinate + NADPH + H+ (R04199, EC 1.17.1.8). Catalysed by 4-hydroxy-tetrahydrodipicolinate reductase: DB32_002453.

Other genes on the map
DB32_004264: Aspartate-semialdehyde dehydrogenase [K00133; EC 1.2.1.11]

This pathway is Monobactam biosynthesis - Sandaracinus amylolyticus.
KEGG pathway samy00261
Class: Metabolism > Biosynthesis of other secondary metabolites
